Two-component system - Leuconostoc carnosum
KEGG pathway lcn02020
Organism: Leuconostoc carnosum (Prokaryotes > Bacteria > Bacilli > Leuconostoc)
Genes are placed on KEGG's reference pathway by orthology. The organism may not use every step.
Class: Environmental Information Processing > Signal transduction

Two-component signal transduction systems enable bacteria to sense, respond, and adapt to changes in their environment or in their intracellular state. Each two-component system consists of a sensor protein-histidine kinase (HK) and a response regulator (RR). In the prototypical two-component pathway, the sensor HK phosphorylates its own conserved His residue in response to a signal(s) in the environment. Subsequently, the phosphoryl group of HK is transferred onto a specific Asp residue on the RR. The activated RR can then effect changes in cellular physiology, often by regulating gene expression. Two-component pathways thus often enable cells to sense and respond to stimuli by inducing changes in transcription.

Interactions and regulation (reference wiring, genes placed by orthology)
- Key: -> activation, -| inhibition, => induced expression, =| repressed expression, --- binding, -+- dissociation, ..> indirect effect, -/- lost interaction, ... state change.
- Orthophosphate is linked to C270_02400 [phoR] (relation type not given)
- C270_02400 [phoR] -> C270_02385 [phoB1] (phosphorylation)
- C270_07085 [vicK] -> C270_07090 [vicR] (phosphorylation)
- C270_07090 [vicR] => C270_03800 [gtfB_C_D]
- Bacitracin is linked to the complex of C270_07435 [braE] + C270_07440 [braD] (relation type not given)
- C270_01320 [ciaH] -| C270_01315 [ciaR]
- C270_01315 [ciaR] => C270_01315 [ciaR]; C270_01320 [ciaH]
- C270_06015 [arlS] -> C270_06020 [arlR] (phosphorylation)
- C270_07435 [braE] -> C270_07425 [braS]
- C270_07425 [braS] -> C270_07430 [braR] (phosphorylation)
- C270_07430 [braR] => C270_07440 [braD]; C270_07435 [braE]

Genes
- C270_02400: histidine protein kinase sensor protein [K07636; EC 2.7.13.3]
- C270_02385: response regulator [K07658]
- C270_02390: phosphate-binding protein [K02040]
- C270_02405: phosphate ABC transporter substrate binding protein [K02040]
- C270_01325: trypsin-like serine protease [K04771; EC 3.4.21.107]
- C270_07070: serine protease HtrA [K04771; EC 3.4.21.107]
- C270_07085: two-component sensor kinase [K07652; EC 2.7.13.3]
- C270_07090: two-component response regulator [K07668]
- C270_03800: glucosyltransferase-S [K00689; EC 2.4.1.5]
- dnaA (C270_00005): chromosomal replication initiation protein [K02313]
- C270_07435: ABC transporter permease and substrate binding protein [K19084]
- C270_07440: bacitracin export ATP-binding protein [K19083]
- C270_07425: histidine protein kinase sensor protein [K19081; EC 2.7.13.3]
- C270_07430: two-component response regulator [K19082]
- C270_02510: non-ribosomal peptide synthetase module [K03367; EC 6.1.1.13]
- C270_02515: D-alanyl transfer protein DltB [K03739]
- C270_02520: D-alanine--poly(phosphoribitol) ligase subunit 2 [K14188; EC 6.1.1.13]
- C270_02525: D-alanyl transfer protein DltD [K03740]
- C270_01320: Signal transduction histidine kinase [K14982; EC 2.7.13.3]
- C270_01315: response regulator [K14983]
- C270_01190: serine-type D-Ala-D-Ala carboxypeptidase [K07260; EC 3.4.17.14]
- C270_00290: Vancomycin B-type resistance protein vanW [K18346]
- C270_06015: histidine protein kinase sensor protein [K18940; EC 2.7.13.3]
- C270_06020: DNA-binding response regulator [K18941]
- C270_04035: holin-like protein LrgA [K05338]
- C270_04030: lrgB-like family protein [K05339]
- C270_07515: response regulator [K07707]
- C270_04945: integral membrane transporter [K08177]
- uhpT (C270_00285): sugar phosphate antiporter [K07784]
- C270_03055: glutamine synthetase [K01915; EC 6.3.1.2]
- C270_05685: cytochrome [K00425; EC 7.1.1.7]
- ubiquinol: oxidase subunit I [K00425, K00426; EC 7.1.1.7, 7.1.1.7]
- C270_05680: cytochrome [K00426; EC 7.1.1.7]

Compounds on the reference map, across all species
Oxygen; Orthophosphate; L-Glutamate; D-Glucose; Manganese; Oxaloacetate; Zinc cation; Succinate; L-Aspartate; L-Glutamine; Copper; Nitrite; D-Glucose 6-phosphate; Fumarate; (S)-Malate; Citrate; Acetoacetate; CO; Potassium cation; Nitrate; Hydrogen; Nickel; Magnesium cation; Ubiquinone; Nitric oxide; L-Noradrenaline; Nitrogen; L-Adrenaline; Menaquinone; L-Fucose; Trimethylamine N-oxide; Bacitracin; Tetrathionate; (3R)-3-Hydroxydodecanoyl-[acyl-carrier protein]; 2-Demethylmenaquinone; Fe-enterobactin; Vancomycin; Lead; Polymyxin B; N-(3-(S)-Hydroxybutyryl)homoserine lactone; 3-Hydroxy-palmitic acid methyl ester; Ramoplanin A2; Colistin sulfate; Fe3+; AI-2; 3',5'-Cyclic diGMP; CAI-1; 12-Methyltetradecanoic acid; cis-11-Methyl-2-dodecenoic acid; AIP-1; CSP; AIP-2; AIP-3; AIP-4; AgrD1 peptide

Related pathways
- Oxidative phosphorylation; Peptidoglycan biosynthesis; Nitrogen metabolism; Bacterial secretion system
